A KEGG organism pathway
Organism: Haemophilus haemolyticus (Prokaryotes > Bacteria > other Gammaproteobacteria > Haemophilus)
Derived from the reference map by orthology, which does not show that the pathway is active here.

Reaction sequence 1 (genes listed for only part of it)
(1) D-Fructose 6-phosphate <=> D-Mannose 6-phosphate. D-Mannose 6-phosphate <=> D-Fructose 6-phosphate (R00772, EC 5.3.1.8). Catalysed by mannose-6-phosphate isomerase: manA (NCTC10839_01189).
(2) D-Mannose 6-phosphate <=> D-Mannose 1-phosphate (R01818, EC 5.4.2.8). Catalysed by phosphomannomutase: NCTC10839_00368.
(3) D-Mannose 1-phosphate => GDP-mannose. Reaction R00885. No gene is listed for this step.

Further reactions
* D-Fructose 6-phosphate => D-Fructose 1,6-bisphosphate. ATP + D-Fructose 6-phosphate <=> ADP + D-Fructose 1,6-bisphosphate (R00756, EC 2.7.1.11). Catalysed by 6-phosphofructokinase 1: pfkA (NCTC10839_00011).
* D-Fructose 1,6-bisphosphate => D-Fructose 6-phosphate. D-Fructose 1,6-bisphosphate + H2O <=> D-Fructose 6-phosphate + Orthophosphate (R00762, EC 3.1.3.11). Catalysed by fructose-1,6-bisphosphatase II: glpX (NCTC10839_00538); fructose-1,6-bisphosphatase I: fbp (NCTC10839_01226).
* D-Fructose 1,6-bisphosphate <=> D-Glyceraldehyde 3-phosphate. D-Fructose 1,6-bisphosphate <=> Glycerone phosphate + D-Glyceraldehyde 3-phosphate (R01068, EC 4.1.2.13). Catalysed by fructose-bisphosphate aldolase, class II: fbaA (NCTC10839_00622).
* D-Glyceraldehyde 3-phosphate <=> Glycerone phosphate (R01015, EC 5.3.1.1). Catalysed by triosephosphate isomerase (TIM): tpiA (NCTC10839_00469).
* D-Fructose 1-phosphate <=> Glycerone phosphate + D-Glyceraldehyde (R02568, EC 4.1.2.13). Catalysed by fructose-bisphosphate aldolase, class II: fbaA.
* D-Fructose 1-phosphate => D-Fructose 1,6-bisphosphate. ATP + D-Fructose 1-phosphate <=> ADP + D-Fructose 1,6-bisphosphate (R13203, EC 2.7.1.56). Catalysed by 1-phosphofructokinase: lacC (NCTC10839_00334).
* D-Fructose => D-Fructose 1-phosphate. Protein N(pi)-phospho-L-histidine + D-Fructose <=> Protein histidine + D-Fructose 1-phosphate (R03232, EC 2.7.1.202). Catalysed by fructose PTS system EIIBC or EIIC component: fruA (NCTC10839_00333).
* D-Mannose => D-Mannose 6-phosphate. Protein N(pi)-phospho-L-histidine + D-Mannose <=> Protein histidine + D-Mannose 6-phosphate (R02630, EC 2.7.1.191). Catalysed by mannose PTS system EIIAB component: manX (NCTC10839_01170); mannose PTS system EIIC component: manY (NCTC10839_01171); mannose PTS system EIID component: manZ (NCTC10839_01172).
* alpha-D-Glucose <=> D-Fructose (R00878, EC 5.3.1.5). Catalysed by xylose isomerase: xylA (NCTC10839_00263).

The pathway described above: Fructose and mannose metabolism - Haemophilus haemolyticus
KEGG pathway hhz00051
Class: Metabolism > Carbohydrate metabolism
